Leucopelargonidin and leucocyanidin biosynthesis

Organism: Picea abies
Source: Plant Reactome R-PAB-1119415

Inferred computationally, by protein orthology, from the curated rice pathway; names of forms and residue numbers follow that pathway's proteins.

Parent pathway: Secondary metabolism

Steps (the source gives no order):

1. dihydrokaempferol + NADPH + H+ + O2 -> dihydroquercetin + NADP+ + H2O
Equation: dihydrokaempferol + NADPH + H+ + O2 -> dihydroquercetin + NADP+ + H2O
Takes place in: cytosol
Enzyme or catalyst: Homologues of flavonoid-3-hydroxylase (LOC_OS10G16974.1), flavonoid 3'-monooxygenase activity (EC 1.14.14.82)
Where:
  dihydroquercetin = (+)-taxifolin
  Homologues of flavonoid-3-hydroxylase (LOC_OS10G16974.1) = any of MA_10430254g0010, MA_10430254g0020, MA_10434958g0010, MA_10430573g0010, MA_28222g0010

2. eriodictyol+O2+alpha-ketoglutarate->dihydroquercetin+CO2+succinate
Equation: eriodictyol + O2 + 2OG -> dihydroquercetin + CO2 + SUCCA
Takes place in: cytosol
Enzyme or catalyst: MA_10435304g0010, flavanone 3-dioxygenase activity (EC 1.14.11.9)
Where:
  2OG = 2-oxoglutarate(2-)
  SUCCA = succinate(2-)

Participating genes (6): MA_10430254g0010, MA_10430254g0020, MA_10430573g0010, MA_10434958g0010, MA_10435304g0010, MA_28222g0010